EMBL GEMs Chitinophaga pinensis DSM 2588: Glycerophospholipid metabolism
Organism: Chitinophaga pinensis DSM 2588
122 reactions and 19 genes.
The model file names no subsystems; reactions are grouped by the subsystem or pathway that their identifiers have in BiGG, VMH, KEGG or MetaCyc, so a group may be only a fragment of its pathway.

1. Acyl-(acyl carrier protein):phosphate acyltransferase (C12:0)
   Dodecanoyl-ACP (n-C12:0ACP) + H+ + Phosphate -> Acyl carrier protein + Dodecanoly-phosphate (n-C12:0)  (cytosol)
   Genes: WP_012793869.1

2. Acyl-phosphate:glycerol-3-phosphate acyltransferase (C12:0)
   Dodecanoly-phosphate (n-C12:0) + Glycerol 3-phosphate -> 1-dodecanoyl-sn-glycerol 3-phosphate + H+ + Phosphate  (cytosol)
   Genes: WP_012794080.1

3. 1-tetradecanoyl-sn-glycerol 3-phosphate O-acyltransferase (n-C12:0), EC 2.3.1.51
   1-dodecanoyl-sn-glycerol 3-phosphate + Dodecanoyl-ACP (n-C12:0ACP) -> Acyl carrier protein + 1,2-didodecanoyl-sn-glycerol 3-phosphate  (cytosol)
   Genes: WP_012789545.1 or WP_012794143.1

4. CDP-diacylglycerol synthetase (n-C12:0), EC 2.7.7.41
   CTP + H+ + 1,2-didodecanoyl-sn-glycerol 3-phosphate -> CDP-1,2-didodecanoylglycerol + Diphosphate  (cytosol)
   Genes: WP_012788338.1 or WP_012793065.1

5. Phosphatidylglycerol synthase (n-C12:0), EC 2.7.8.5
   CDP-1,2-didodecanoylglycerol + Glycerol 3-phosphate -> CMP + H+ + Phosphatidylglycerophosphate (didodecanoyl, n-C12:0)  (cytosol)

6. Phosphatidylglycerol phosphate phosphatase (n-C14:0), EC 3.1.3.27
   H2O + Phosphatidylglycerophosphate (didodecanoyl, n-C12:0) -> Phosphatidylglycerol (didodecanoyl, n-C12:0) + Phosphate  (cytosol)
   Genes: WP_012790068.1

7. Phosphatidylserine syntase (n-C12:0), EC 2.7.8.8
   CDP-1,2-didodecanoylglycerol + L-Serine -> CMP + H+ + Phosphatidylserine (didodecanoyl, n-C12:0)  (cytosol)
   Genes: WP_012794492.1

8. Phosphatidylserine decarboxylase (n-C12:0), EC 4.1.1.65
   H+ + Phosphatidylserine (didodecanoyl, n-C12:0) -> CO2 + Phosphatidylethanolamine (didodecanoyl, n-C12:0)  (cytosol)
   Genes: WP_012788339.1

9. Acyl-(acyl carrier protein):phosphate acyltransferase (C14:0)
   H+ + Myristoyl-ACP (n-C14:0ACP) + Phosphate -> Acyl carrier protein + Tetradecanoyl-phosphate (n-C14:0)  (cytosol)
   Genes: WP_012793869.1

10. Acyl-phosphate:glycerol-3-phosphate acyltransferase (C14:0)
   Glycerol 3-phosphate + Tetradecanoyl-phosphate (n-C14:0) -> 1-tetradecanoyl-sn-glycerol 3-phosphate + H+ + Phosphate  (cytosol)
   Genes: WP_012794080.1

11. 1-tetradecanoyl-sn-glycerol 3-phosphate O-acyltransferase (n-C14:0), EC 2.3.1.51
   1-tetradecanoyl-sn-glycerol 3-phosphate + Myristoyl-ACP (n-C14:0ACP) -> Acyl carrier protein + 1,2-ditetradecanoyl-sn-glycerol 3-phosphate  (cytosol)
   Genes: WP_012789545.1 or WP_012794143.1

12. CDP-diacylglycerol synthetase (n-C14:0), EC 2.7.7.41
   CTP + H+ + 1,2-ditetradecanoyl-sn-glycerol 3-phosphate -> CDP-1,2-ditetradecanoylglycerol + Diphosphate  (cytosol)
   Genes: WP_012788338.1 or WP_012793065.1

13. Phosphatidylglycerol synthase (n-C14:0)
   CDP-1,2-ditetradecanoylglycerol + Glycerol 3-phosphate -> CMP + H+ + Phosphatidylglycerophosphate (ditetradecanoyl, n-C14:0)  (cytosol)

14. Phosphatidylglycerol phosphate phosphatase (n-C14:0)
   H2O + Phosphatidylglycerophosphate (ditetradecanoyl, n-C14:0) -> Phosphatidylglycerol (ditetradecanoyl, n-C14:0) + Phosphate  (cytosol)
   Genes: WP_012790068.1

15. Phosphatidylserine syntase (n-C14:0)
   CDP-1,2-ditetradecanoylglycerol + L-Serine -> CMP + H+ + Phosphatidylserine (ditetradecanoyl, n-C14:0)  (cytosol)
   Genes: WP_012794492.1

16. Phosphatidylserine decarboxylase (n-C14:0)
   H+ + Phosphatidylserine (ditetradecanoyl, n-C14:0) -> CO2 + Phosphatidylethanolamine (ditetradecanoyl, n-C14:0)  (cytosol)
   Genes: WP_012788339.1

17. Acyl-(acyl carrier protein):phosphate acyltransferase (C14:1)
   H+ + Phosphate + Cis-tetradec-7-enoyl-[acyl-carrier protein] (n-C14:1) -> Acyl carrier protein + Tetradecanoyl-phosphate (n-C14:1)  (cytosol)
   Genes: WP_012793869.1

18. Acyl-phosphate:glycerol-3-phosphate acyltransferase (C14:1)
   Glycerol 3-phosphate + Tetradecanoyl-phosphate (n-C14:1) -> 1-tetradec-7-enoyl-sn-glycerol 3-phosphate + H+ + Phosphate  (cytosol)
   Genes: WP_012794080.1

19. 1-tetradec-7-enoyl-sn-glycerol 3-phosphate O-acyltransferase (n-C14:1), EC 2.3.1.51
   1-tetradec-7-enoyl-sn-glycerol 3-phosphate + Cis-tetradec-7-enoyl-[acyl-carrier protein] (n-C14:1) -> Acyl carrier protein + 1,2-ditetradec-7-enoyl-sn-glycerol 3-phosphate  (cytosol)
   Genes: WP_012789545.1 or WP_012794143.1

20. CDP-diacylglycerol synthetase (n-C14:1), EC 2.7.7.41
   CTP + H+ + 1,2-ditetradec-7-enoyl-sn-glycerol 3-phosphate -> CDP-1,2-ditetradec-7-enoylglycerol + Diphosphate  (cytosol)
   Genes: WP_012788338.1

21. Phosphatidylglycerol synthase (n-C14:1)
   CDP-1,2-ditetradec-7-enoylglycerol + Glycerol 3-phosphate -> CMP + H+ + Phosphatidylglycerophosphate (ditetradec-7-enoyl, n-C14:1)  (cytosol)

22. Phosphatidylglycerol phosphate phosphatase (n-C14:1)
   H2O + Phosphatidylglycerophosphate (ditetradec-7-enoyl, n-C14:1) -> Phosphatidylglycerol (ditetradec-7-enoyl, n-C14:1) + Phosphate  (cytosol)
   Genes: WP_012790068.1

23. Phosphatidylserine syntase (n-C14:1)
   CDP-1,2-ditetradec-7-enoylglycerol + L-Serine -> CMP + H+ + Phosphatidylserine (ditetradec-7-enoyl, n-C14:1)  (cytosol)
   Genes: WP_012794492.1

24. Phosphatidylserine decarboxylase (n-C14:1)
   H+ + Phosphatidylserine (ditetradec-7-enoyl, n-C14:1) -> CO2 + Phosphatidylethanolamine (ditetradec-7-enoyl, n-C14:1)  (cytosol)
   Genes: WP_012788339.1

25. Acyl-(acyl carrier protein):phosphate acyltransferase (C16:0)
   H+ + Palmitoyl-ACP (n-C16:0ACP) + Phosphate -> Acyl carrier protein + Hexadecanoyl-phosphate (n-C16:0)  (cytosol)
   Genes: WP_012793869.1

26. Acyl-phosphate:glycerol-3-phosphate acyltransferase (C16:0)
   Glycerol 3-phosphate + Hexadecanoyl-phosphate (n-C16:0) -> 1-hexadecanoyl-sn-glycerol 3-phosphate + H+ + Phosphate  (cytosol)
   Genes: WP_012794080.1

27. 1-hexadecanoyl-sn-glycerol 3-phosphate O-acyltransferase (n-C16:0), EC 2.3.1.51
   1-hexadecanoyl-sn-glycerol 3-phosphate + Palmitoyl-ACP (n-C16:0ACP) -> Acyl carrier protein + 1,2-dihexadecanoyl-sn-glycerol 3-phosphate  (cytosol)
   Genes: WP_012789545.1 or WP_012793760.1 or WP_012794143.1

28. CDP-diacylglycerol synthetase (n-C16:0), EC 2.7.7.41
   CTP + H+ + 1,2-dihexadecanoyl-sn-glycerol 3-phosphate -> CDP-1,2-dihexadecanoylglycerol + Diphosphate  (cytosol)
   Genes: WP_012788338.1 or WP_012793065.1

29. CDPPT160
   CDP-1,2-dihexadecanoylglycerol + Myo-Inositol -> CMP + H+ + Phosphatidyl 1D myo inositol  (cytosol)
   Genes: WP_012790071.1

30. Phosphatidylglycerol synthase (n-C16:0), EC 2.7.8.5
   CDP-1,2-dihexadecanoylglycerol + Glycerol 3-phosphate -> CMP + H+ + Phosphatidylglycerophosphate (dihexadecanoyl, n-C16:0)  (cytosol)

31. Phosphatidylglycerol phosphate phosphatase (n-C16:0), EC 3.1.3.27
   H2O + Phosphatidylglycerophosphate (dihexadecanoyl, n-C16:0) -> Phosphatidylglycerol (dihexadecanoyl, n-C16:0) + Phosphate  (cytosol)
   Genes: WP_012790068.1

32. Phosphatidylserine syntase (n-C16:0), EC 2.7.8.8
   CDP-1,2-dihexadecanoylglycerol + L-Serine -> CMP + H+ + Phosphatidylserine (dihexadecanoyl, n-C16:0)  (cytosol)
   Genes: WP_012794492.1

33. Phosphatidylserine decarboxylase (n-C16:0), EC 4.1.1.65
   H+ + Phosphatidylserine (dihexadecanoyl, n-C16:0) -> CO2 + Phosphatidylethanolamine (dihexadecanoyl, n-C16:0)  (cytosol)
   Genes: WP_012788339.1

34. Phosphatidate phosphatase (n-C16:0), EC 3.1.3.4
   H2O + 1,2-dihexadecanoyl-sn-glycerol 3-phosphate -> 1,2-Diacyl-sn-glycerol (dihexadecanoyl, n-C16:0) + Phosphate  (cytosol)
   Genes: WP_012789010.1

35. Diacylglycerol kinase (n-C16:0), EC 2.7.1.107
   1,2-Diacyl-sn-glycerol (dihexadecanoyl, n-C16:0) + ATP -> ADP + H+ + 1,2-dihexadecanoyl-sn-glycerol 3-phosphate  (cytosol)
   Genes: WP_012788094.1 or WP_083781057.1

36. Acyl-(acyl carrier protein):phosphate acyltransferase (C16:1)
   H+ + Cis-hexadec-9-enoyl-[acyl-carrier protein] (n-C16:1) + Phosphate -> Acyl carrier protein + Hexadecanoyl-phosphate (n-C16:1)  (cytosol)
   Genes: WP_012793869.1

37. Acyl-phosphate:glycerol-3-phosphate acyltransferase (C16:1)
   Glycerol 3-phosphate + Hexadecanoyl-phosphate (n-C16:1) -> 1-hexadec-9-enoyl-sn-glycerol 3-phosphate + H+ + Phosphate  (cytosol)
   Genes: WP_012794080.1

38. 1-hexadec-7-enoyl-sn-glycerol 3-phosphate O-acyltransferase (n-C16:1), EC 2.3.1.51
   1-hexadec-9-enoyl-sn-glycerol 3-phosphate + Cis-hexadec-9-enoyl-[acyl-carrier protein] (n-C16:1) -> Acyl carrier protein + 1,2-dihexadec-9-enoyl-sn-glycerol 3-phosphate  (cytosol)
   Genes: WP_012789545.1 or WP_012794143.1

39. CDP-diacylglycerol synthetase (n-C16:1), EC 2.7.7.41
   CTP + H+ + 1,2-dihexadec-9-enoyl-sn-glycerol 3-phosphate -> CDP-1,2-dihexadec-9-enoylglycerol + Diphosphate  (cytosol)
   Genes: WP_012788338.1 or WP_012793065.1

40. Phosphatidylglycerol synthase (n-C16:1), EC 2.7.8.5
   CDP-1,2-dihexadec-9-enoylglycerol + Glycerol 3-phosphate -> CMP + H+ + Phosphatidylglycerophosphate (dihexadec-9-enoyl, n-C16:1)  (cytosol)

41. Phosphatidylglycerol phosphate phosphatase (n-C16:1), EC 3.1.3.27
   H2O + Phosphatidylglycerophosphate (dihexadec-9-enoyl, n-C16:1) -> Phosphatidylglycerol (dihexadec-9-enoyl, n-C16:1) + Phosphate  (cytosol)
   Genes: WP_012790068.1

42. Phosphatidylserine syntase (n-C16:1), EC 2.7.8.8
   CDP-1,2-dihexadec-9-enoylglycerol + L-Serine -> CMP + H+ + Phosphatidylserine (dihexadec-9-enoyl, n-C16:1)  (cytosol)
   Genes: WP_012794492.1

43. Phosphatidylserine decarboxylase (n-C16:1), EC 4.1.1.65
   H+ + Phosphatidylserine (dihexadec-9-enoyl, n-C16:1) -> CO2 + Phosphatidylethanolamine (dihexadec-9enoyl, n-C16:1)  (cytosol)
   Genes: WP_012788339.1

44. Acyl-(acyl carrier protein):phosphate acyltransferase (C18:0)
   H+ + Octadecanoyl-ACP (n-C18:0ACP) + Phosphate -> Acyl carrier protein + Octadecanoyl-phosphate (n-C18:0)  (cytosol)
   Genes: WP_012793869.1

45. Acyl-phosphate:glycerol-3-phosphate acyltransferase (C18:0)
   Glycerol 3-phosphate + Octadecanoyl-phosphate (n-C18:0) -> 1-octadecanoyl-sn-glycerol 3-phosphate + H+ + Phosphate  (cytosol)
   Genes: WP_012794080.1

46. 1-octadecanoyl-sn-glycerol 3-phosphate O-acyltransferase (n-C18:0), EC 2.3.1.51
   1-octadecanoyl-sn-glycerol 3-phosphate + Octadecanoyl-ACP (n-C18:0ACP) -> Acyl carrier protein + 1,2-dioctadecanoyl-sn-glycerol 3-phosphate  (cytosol)
   Genes: WP_012789545.1 or WP_012794143.1

47. CDP-diacylglycerol synthetase (n-C18:0), EC 2.7.7.41
   CTP + H+ + 1,2-dioctadecanoyl-sn-glycerol 3-phosphate -> CDP-1,2-dioctadecanoylglycerol + Diphosphate  (cytosol)
   Genes: WP_012788338.1 or WP_012793065.1

48. Phosphatidylglycerol synthase (n-C18:0), EC 2.7.8.5
   CDP-1,2-dioctadecanoylglycerol + Glycerol 3-phosphate -> CMP + H+ + Phosphatidylglycerophosphate (dioctadecanoyl, n-C18:0)  (cytosol)

49. Phosphatidylglycerol phosphate phosphatase (n-C18:0), EC 3.1.3.27
   H2O + Phosphatidylglycerophosphate (dioctadecanoyl, n-C18:0) -> Phosphatidylglycerol (dioctadecanoyl, n-C18:0) + Phosphate  (cytosol)
   Genes: WP_012790068.1

50. Phosphatidylserine syntase (n-C18:0), EC 2.7.8.8
   CDP-1,2-dioctadecanoylglycerol + L-Serine -> CMP + H+ + Phosphatidylserine (dioctadecanoyl, n-C18:0)  (cytosol)
   Genes: WP_012794492.1

51. Phosphatidylserine decarboxylase (n-C18:0), EC 4.1.1.65
   H+ + Phosphatidylserine (dioctadecanoyl, n-C18:0) -> CO2 + Phosphatidylethanolamine (dioctadecanoyl, n-C18:0)  (cytosol)
   Genes: WP_012788339.1

52. Acyl-(acyl carrier protein):phosphate acyltransferase (C18:1)
   H+ + Cis-octadec-11-enoyl-[acyl-carrier protein] (n-C18:1) + Phosphate -> Acyl carrier protein + Octadecanoyl-phosphate (n-C18:1)  (cytosol)
   Genes: WP_012793869.1

53. Acyl-phosphate:glycerol-3-phosphate acyltransferase (C18:1)
   Glycerol 3-phosphate + Octadecanoyl-phosphate (n-C18:1) -> 1-octadec-11-enoyl-sn-glycerol 3-phosphate + H+ + Phosphate  (cytosol)
   Genes: WP_012794080.1

54. 1-octadec-7-enoyl-sn-glycerol 3-phosphate O-acyltransferase (n-C18:1), EC 2.3.1.51
   1-octadec-11-enoyl-sn-glycerol 3-phosphate + Cis-octadec-11-enoyl-[acyl-carrier protein] (n-C18:1) -> Acyl carrier protein + 1,2-dioctadec-11-enoyl-sn-glycerol 3-phosphate  (cytosol)
   Genes: WP_012789545.1 or WP_012794143.1

55. CDP-diacylglycerol synthetase (n-C18:1), EC 2.7.7.41
   CTP + H+ + 1,2-dioctadec-11-enoyl-sn-glycerol 3-phosphate -> CDP-1,2-dioctadec-11-enoylglycerol + Diphosphate  (cytosol)
   Genes: WP_012788338.1 or WP_012793065.1

56. Phosphatidylglycerol synthase (n-C18:1), EC 2.7.8.5
   CDP-1,2-dioctadec-11-enoylglycerol + Glycerol 3-phosphate -> CMP + H+ + Phosphatidylglycerophosphate (dioctadec-11-enoyl, n-C18:1)  (cytosol)

57. Phosphatidylglycerol phosphate phosphatase (n-C18:1), EC 3.1.3.27
   H2O + Phosphatidylglycerophosphate (dioctadec-11-enoyl, n-C18:1) -> Phosphatidylglycerol (dioctadec-11-enoyl, n-C18:1) + Phosphate  (cytosol)
   Genes: WP_012790068.1

58. Phosphatidylserine syntase (n-C18:1), EC 2.7.8.8
   CDP-1,2-dioctadec-11-enoylglycerol + L-Serine -> CMP + H+ + Phosphatidylserine (dioctadec-11-enoyl, n-C18:1)  (cytosol)
   Genes: WP_012794492.1

59. Phosphatidylserine decarboxylase (n-C18:1), EC 4.1.1.65
   H+ + Phosphatidylserine (dioctadec-11-enoyl, n-C18:1) -> CO2 + Phosphatidylethanolamine (dioctadec-11-enoyl, n-C18:1)  (cytosol)
   Genes: WP_012788339.1

60. Diacylglycerol kinase (n-C12:0)
   1,2-Diacyl-sn-glycerol (didodecanoyl, n-C12:0) + ATP -> ADP + H+ + 1,2-didodecanoyl-sn-glycerol 3-phosphate  (cytosol)
   Genes: WP_012788094.1 or WP_083781057.1

61. Diacylglycerol kinase (n-C14:0)
   1,2-Diacyl-sn-glycerol (ditetradecanoyl, n-C14:0) + ATP -> ADP + H+ + 1,2-ditetradecanoyl-sn-glycerol 3-phosphate  (cytosol)
   Genes: WP_012788094.1 or WP_083781057.1

62. Diacylglycerol kinase (n-C14:1)
   1,2-Diacyl-sn-glycerol (ditetradec-7-enoyl, n-C14:1) + ATP -> ADP + H+ + 1,2-ditetradec-7-enoyl-sn-glycerol 3-phosphate  (cytosol)
   Genes: WP_012788094.1 or WP_083781057.1

63. Diacylglycerol kinase (n-C16:1)
   1,2-Diacyl-sn-glycerol (dihexadec-9-enoyl, n-C16:1) + ATP -> ADP + H+ + 1,2-dihexadec-9-enoyl-sn-glycerol 3-phosphate  (cytosol)
   Genes: WP_012788094.1 or WP_083781057.1

64. Diacylglycerol kinase (n-C18:0)
   1,2-Diacyl-sn-glycerol (dioctadecanoyl, n-C18:0) + ATP -> ADP + H+ + 1,2-dioctadecanoyl-sn-glycerol 3-phosphate  (cytosol)
   Genes: WP_012788094.1 or WP_083781057.1

65. Diacylglycerol kinase (n-C18:1)
   1,2-Diacyl-sn-glycerol (dioctadec-11-enoyl, n-C18:1) + ATP -> ADP + H+ + 1,2-dioctadec-11-enoyl-sn-glycerol 3-phosphate  (cytosol)
   Genes: WP_012788094.1 or WP_083781057.1

66. Lysophospholipase L2 (2-acylglycerophosphoethanolamine, n-C12:0)
   2-Acyl-sn-glycero-3-phosphoethanolamine (n-C12:0) + H2O -> Dodecanoate (n-C12:0) + Sn-Glycero-3-phosphoethanolamine + H+  (cytosol)

67. Glycerophosphodiester phosphodiesterase (Glycerophosphoethanolamine), EC 3.1.4.46
   Sn-Glycero-3-phosphoethanolamine + H2O -> Ethanolamine + Glycerol 3-phosphate + H+  (cytosol)
   Genes: WP_012788399.1 or WP_012790260.1 or WP_083781091.1

68. Glycerol-3-phosphate acyltransferase (C12:0), EC 2.3.1.15
   Dodecanoyl-ACP (n-C12:0ACP) + Glycerol 3-phosphate -> 1-dodecanoyl-sn-glycerol 3-phosphate + Acyl carrier protein  (cytosol)
   Genes: WP_012793869.1

69. Glycerol-3-phosphate acyltransferase (C14:0), EC 2.3.1.15
   Glycerol 3-phosphate + Myristoyl-ACP (n-C14:0ACP) -> 1-tetradecanoyl-sn-glycerol 3-phosphate + Acyl carrier protein  (cytosol)
   Genes: WP_012793869.1

70. Glycerol-3-phosphate acyltransferase (C16:0), EC 2.3.1.15
   Glycerol 3-phosphate + Palmitoyl-ACP (n-C16:0ACP) -> 1-hexadecanoyl-sn-glycerol 3-phosphate + Acyl carrier protein  (cytosol)
   Genes: WP_012793869.1

71. Glycerol-3-phosphate acyltransferase (C16:1), EC 2.3.1.15
   Glycerol 3-phosphate + Cis-hexadec-9-enoyl-[acyl-carrier protein] (n-C16:1) -> 1-hexadec-9-enoyl-sn-glycerol 3-phosphate + Acyl carrier protein  (cytosol)
   Genes: WP_012793869.1

72. Glycerol-3-phosphate acyltransferase (C18:0), EC 2.3.1.15
   Glycerol 3-phosphate + Octadecanoyl-ACP (n-C18:0ACP) -> 1-octadecanoyl-sn-glycerol 3-phosphate + Acyl carrier protein  (cytosol)
   Genes: WP_012793869.1

73. Glycerol-3-phosphate acyltransferase (C18:1), EC 2.3.1.15
   Glycerol 3-phosphate + Cis-octadec-11-enoyl-[acyl-carrier protein] (n-C18:1) -> 1-octadec-11-enoyl-sn-glycerol 3-phosphate + Acyl carrier protein  (cytosol)
   Genes: WP_012793869.1

74. Glycerol-3-phosphate dehydrogenase (NAD), EC 1.1.1.94
   Glycerol 3-phosphate + Nicotinamide adenine dinucleotide <-> Dihydroxyacetone phosphate + H+ + Nicotinamide adenine dinucleotide - reduced  (cytosol)
   Genes: WP_012788640.1

75. Lysophospholipase L2 (2-acylglycerophosphoethanolamine, n-C14:0)
   2-Acyl-sn-glycero-3-phosphoethanolamine (n-C14:0) + H2O -> Sn-Glycero-3-phosphoethanolamine + H+ + Tetradecanoate (n-C14:0)  (cytosol)

76. Lysophospholipase L2 (2-acylglycerophosphoethanolamine, n-C14:1)
   2-Acyl-sn-glycero-3-phosphoethanolamine (n-C14:1) + H2O -> Sn-Glycero-3-phosphoethanolamine + H+ + Tetradecenoate (n-C14:1)  (cytosol)

77. Lysophospholipase L2 (2-acylglycerophosphoethanolamine, n-C16:0), EC 3.1.1.5
   2-Acyl-sn-glycero-3-phosphoethanolamine (n-C16:0) + H2O -> Sn-Glycero-3-phosphoethanolamine + H+ + Hexadecanoate (n-C16:0)  (cytosol)
   Genes: WP_012794632.1

78. Lysophospholipase L2 (2-acylglycerophosphoethanolamine, n-C18:0), EC 3.1.1.5
   2-Acyl-sn-glycero-3-phosphoethanolamine (n-C18:0) + H2O -> Sn-Glycero-3-phosphoethanolamine + H+ + Octadecanoate (n-C18:0)  (cytosol)
   Genes: WP_012794632.1

79. Lysophospholipase L2 (2-acylglycerophosphoglycerol, n-C16:0)
   2-Acyl-sn-glycero-3-phosphoglycerol (n-C16:0) + H2O -> Glycerophosphoglycerol + H+ + Hexadecanoate (n-C16:0)  (cytosol)

80. Glycerophosphodiester phosphodiesterase (Glycerophosphoglycerol), EC 3.1.4.46
   Glycerophosphoglycerol + H2O -> Glycerol + Glycerol 3-phosphate + H+  (cytosol)
   Genes: WP_012788399.1 or WP_012790260.1 or WP_083781091.1

81. Lysophospholipase L2 (2-acylglycerophosphoglycerol, n-C16:1)
   2-Acyl-sn-glycero-3-phosphoglycerol (n-C16:1) + H2O -> Glycerophosphoglycerol + H+ + Hexadecenoate (n-C16:1)  (cytosol)

82. Lysophospholipase L2 (2-acylglycerophosphoglycerol, n-C18:1)
   2-Acyl-sn-glycero-3-phosphoglycerol (n-C18:1) + H2O -> Glycerophosphoglycerol + H+ + Octadecenoate (n-C18:1)  (cytosol)

83. Phosphatidate phosphatase (periplasmic, n-C18:1)
   H2O + 1,2-dioctadec-11-enoyl-sn-glycerol 3-phosphate -> 1,2-Diacyl-sn-glycerol (dioctadec-11-enoyl, n-C18:1) + Phosphate  (periplasm)

84. Phosphatidylglycerol phosphate phosphatase (periplasm, n-C14:0), EC 3.1.3.27
   H2O + Phosphatidylglycerophosphate (didodecanoyl, n-C12:0) -> Phosphatidylglycerol (didodecanoyl, n-C12:0) + Phosphate  (periplasm)
   Genes: WP_012790068.1

85. Cardiolipin synthase (periplasmic, n-C12:0)
   2 Phosphatidylglycerol (didodecanoyl, n-C12:0) <-> Cardiolipin (tetradodecanoyl, n-C12:0) + Glycerol  (periplasm)

86. Cardiolipin hydrolase (periplasm, n-C12:0)
   Cardiolipin (tetradodecanoyl, n-C12:0) + H2O -> H+ + 1,2-didodecanoyl-sn-glycerol 3-phosphate + Phosphatidylglycerol (didodecanoyl, n-C12:0)  (periplasm)

87. Phosphatidate phosphatase (periplasmic, n-C12:0)
   H2O + 1,2-didodecanoyl-sn-glycerol 3-phosphate -> 1,2-Diacyl-sn-glycerol (didodecanoyl, n-C12:0) + Phosphate  (periplasm)

88. Phospholipase A2 (phosphatidylglycerol, n-C12:0) (periplasm)
   H2O + Phosphatidylglycerol (didodecanoyl, n-C12:0) -> 1-Acyl-sn-glycero-3-phosphoglycerol (n-C12:0) + Dodecanoate (n-C12:0) + H+  (periplasm)

89. Lysophospholipase L1 (2-acylglycerophosphoglycerol, n-C12:0) (periplasm)
   1-Acyl-sn-glycero-3-phosphoglycerol (n-C12:0) + H2O -> Dodecanoate (n-C12:0) + Glycerophosphoglycerol + H+  (periplasm)

90. Cardiolipin synthase (periplasmic, n-C14:0)
   2 Phosphatidylglycerol (ditetradecanoyl, n-C14:0) <-> Cardiolipin (tetratetradecanoyl, n-C14:0) + Glycerol  (periplasm)

91. Cardiolipin hydrolase (periplasm, n-C14:0)
   Cardiolipin (tetratetradecanoyl, n-C14:0) + H2O -> H+ + 1,2-ditetradecanoyl-sn-glycerol 3-phosphate + Phosphatidylglycerol (ditetradecanoyl, n-C14:0)  (periplasm)

92. Phosphatidate phosphatase (periplasmic, n-C14:0)
   H2O + 1,2-ditetradecanoyl-sn-glycerol 3-phosphate -> 1,2-Diacyl-sn-glycerol (ditetradecanoyl, n-C14:0) + Phosphate  (periplasm)

93. Phospholipase A2 (phosphatidate, n-C14:0) (periplasm), EC 3.1.1.4
   H2O + 1,2-ditetradecanoyl-sn-glycerol 3-phosphate -> 1-tetradecanoyl-sn-glycerol 3-phosphate + H+ + Tetradecanoate (n-C14:0)  (periplasm)

94. Lysophospholipase L1 (2-acylglycerophosphotidate, n-C14:0) (periplasm), EC 3.1.1.5
   1-tetradecanoyl-sn-glycerol 3-phosphate + H2O -> Glycerol 3-phosphate + H+ + Tetradecanoate (n-C14:0)  (periplasm)

95. Cardiolipin synthase (periplasmic, n-C14:1)
   2 Phosphatidylglycerol (ditetradec-7-enoyl, n-C14:1) <-> Cardiolipin (tetratetradec-7-enoyl, n-C14:1) + Glycerol  (periplasm)

96. Cardiolipin hydrolase (periplasm, n-C14:1)
   Cardiolipin (tetratetradec-7-enoyl, n-C14:1) + H2O -> H+ + 1,2-ditetradec-7-enoyl-sn-glycerol 3-phosphate + Phosphatidylglycerol (ditetradec-7-enoyl, n-C14:1)  (periplasm)

97. Phosphatidate phosphatase (periplasmic, n-C14:1)
   H2O + 1,2-ditetradec-7-enoyl-sn-glycerol 3-phosphate -> 1,2-Diacyl-sn-glycerol (ditetradec-7-enoyl, n-C14:1) + Phosphate  (periplasm)

98. Cardiolipin synthase (periplasmic, n-C16:0)
   2 Phosphatidylglycerol (dihexadecanoyl, n-C16:0) <-> Cardiolipin (tetrahexadecanoyl, n-C16:0) + Glycerol  (periplasm)

99. Cardiolipin hydrolase (periplasm, n-C16:0)
   Cardiolipin (tetrahexadecanoyl, n-C16:0) + H2O -> H+ + 1,2-dihexadecanoyl-sn-glycerol 3-phosphate + Phosphatidylglycerol (dihexadecanoyl, n-C16:0)  (periplasm)

100. Phosphatidate phosphatase (periplasmic, n-C16:0), EC 3.1.3.4
   H2O + 1,2-dihexadecanoyl-sn-glycerol 3-phosphate -> 1,2-Diacyl-sn-glycerol (dihexadecanoyl, n-C16:0) + Phosphate  (periplasm)

101. Phospholipase A1 (phosphatidylglycerol, n-C16:0) (periplasm)
   H2O + Phosphatidylglycerol (dihexadecanoyl, n-C16:0) -> 2-Acyl-sn-glycero-3-phosphoglycerol (n-C16:0) + H+ + Hexadecanoate (n-C16:0)  (periplasm)

102. Cardiolipin synthase (periplasmic, n-C16:1)
   2 Phosphatidylglycerol (dihexadec-9-enoyl, n-C16:1) <-> Cardiolipin (tetrahexadec-9-enoyl, n-C16:1) + Glycerol  (periplasm)

103. Cardiolipin hydrolase (periplasm, n-C16:1)
   Cardiolipin (tetrahexadec-9-enoyl, n-C16:1) + H2O -> H+ + 1,2-dihexadec-9-enoyl-sn-glycerol 3-phosphate + Phosphatidylglycerol (dihexadec-9-enoyl, n-C16:1)  (periplasm)

104. Phosphatidate phosphatase (periplasmic, n-C16:1)
   H2O + 1,2-dihexadec-9-enoyl-sn-glycerol 3-phosphate -> 1,2-Diacyl-sn-glycerol (dihexadec-9-enoyl, n-C16:1) + Phosphate  (periplasm)

105. Phospholipase A1 (phosphatidylglycerol, n-C16:1) (periplasm)
   H2O + Phosphatidylglycerol (dihexadec-9-enoyl, n-C16:1) -> 2-Acyl-sn-glycero-3-phosphoglycerol (n-C16:1) + H+ + Hexadecenoate (n-C16:1)  (periplasm)

106. Cardiolipin synthase (periplasmic, n-C18:0)
   2 Phosphatidylglycerol (dioctadecanoyl, n-C18:0) <-> Cardiolipin (tetraoctadecanoyl, n-C18:0) + Glycerol  (periplasm)

107. Cardiolipin hydrolase (periplasm, n-C18:0)
   Cardiolipin (tetraoctadecanoyl, n-C18:0) + H2O -> H+ + 1,2-dioctadecanoyl-sn-glycerol 3-phosphate + Phosphatidylglycerol (dioctadecanoyl, n-C18:0)  (periplasm)

108. Phosphatidate phosphatase (periplasmic, n-C18:0)
   H2O + 1,2-dioctadecanoyl-sn-glycerol 3-phosphate -> 1,2-Diacyl-sn-glycerol (dioctadecanoyl, n-C18:0) + Phosphate  (periplasm)

109. Phospholipase A2 (phosphatidylglycerol, n-C18:0) (periplasm)
   H2O + Phosphatidylglycerol (dioctadecanoyl, n-C18:0) -> 1-Acyl-sn-glycero-3-phosphoglycerol (n-C18:0) + H+ + Octadecanoate (n-C18:0)  (periplasm)

110. Lysophospholipase L1 (2-acylglycerophosphoglycerol, n-C18:0) (periplasm)
   1-Acyl-sn-glycero-3-phosphoglycerol (n-C18:0) + H2O -> Glycerophosphoglycerol + H+ + Octadecanoate (n-C18:0)  (periplasm)

111. Phosphatidylglycerol phosphate phosphatase (periplasm, n-C14:0)
   H2O + Phosphatidylglycerophosphate (ditetradecanoyl, n-C14:0) -> Phosphatidylglycerol (ditetradecanoyl, n-C14:0) + Phosphate  (periplasm)
   Genes: WP_012790068.1

112. Phosphatidylglycerol phosphate phosphatase (periplasm, n-C14:1)
   H2O + Phosphatidylglycerophosphate (ditetradec-7-enoyl, n-C14:1) -> Phosphatidylglycerol (ditetradec-7-enoyl, n-C14:1) + Phosphate  (periplasm)
   Genes: WP_012790068.1

113. Phosphatidylglycerol phosphate phosphatase (periplasm, n-C16:0), EC 3.1.3.27
   H2O + Phosphatidylglycerophosphate (dihexadecanoyl, n-C16:0) -> Phosphatidylglycerol (dihexadecanoyl, n-C16:0) + Phosphate  (periplasm)
   Genes: WP_012790068.1

114. Phosphatidylglycerol phosphate phosphatase (periplasm, n-C18:0), EC 3.1.3.27
   H2O + Phosphatidylglycerophosphate (dioctadecanoyl, n-C18:0) -> Phosphatidylglycerol (dioctadecanoyl, n-C18:0) + Phosphate  (periplasm)
   Genes: WP_012790068.1

115. Phospholipase A1 (phosphatidylethanolamine, n-C12:0) (periplasm)
   H2O + Phosphatidylethanolamine (didodecanoyl, n-C12:0) -> 2-Acyl-sn-glycero-3-phosphoethanolamine (n-C12:0) + Dodecanoate (n-C12:0) + H+  (periplasm)

116. Phospholipase A1 (phosphatidylethanolamine, n-C14:0) (periplasm)
   H2O + Phosphatidylethanolamine (ditetradecanoyl, n-C14:0) -> 2-Acyl-sn-glycero-3-phosphoethanolamine (n-C14:0) + H+ + Tetradecanoate (n-C14:0)  (periplasm)

117. Phospholipase A1 (phosphatidylethanolamine, n-C14:1) (periplasm)
   H2O + Phosphatidylethanolamine (ditetradec-7-enoyl, n-C14:1) -> 2-Acyl-sn-glycero-3-phosphoethanolamine (n-C14:1) + H+ + Tetradecenoate (n-C14:1)  (periplasm)

118. Phospholipase A1 (phosphatidylethanolamine, n-C16:0) (periplasm), EC 3.1.1.32
   H2O + Phosphatidylethanolamine (dihexadecanoyl, n-C16:0) -> 2-Acyl-sn-glycero-3-phosphoethanolamine (n-C16:0) + H+ + Hexadecanoate (n-C16:0)  (periplasm)

119. Phospholipase A1 (phosphatidylethanolamine, n-C18:0) (periplasm), EC 3.1.1.32
   H2O + Phosphatidylethanolamine (dioctadecanoyl, n-C18:0) -> 2-Acyl-sn-glycero-3-phosphoethanolamine (n-C18:0) + H+ + Octadecanoate (n-C18:0)  (periplasm)

120. Phospholipase A1 (phosphatidylglycerol, n-C18:1) (periplasm)
   H2O + Phosphatidylglycerol (dioctadec-11-enoyl, n-C18:1) -> 2-Acyl-sn-glycero-3-phosphoglycerol (n-C18:1) + H+ + Octadecenoate (n-C18:1)  (periplasm)

121. Phospholipase A2 (phosphatidylglycerol, n-C18:1) (periplasm)
   H2O + Phosphatidylglycerol (dioctadec-11-enoyl, n-C18:1) -> 1-Acyl-sn-glycero-3-phosphoglycerol (n-C18:1) + H+ + Octadecenoate (n-C18:1)  (periplasm)

122. Lysophospholipase L1 (2-acylglycerophosphoglycerol, n-C18:1) (periplasm)
   1-Acyl-sn-glycero-3-phosphoglycerol (n-C18:1) + H2O -> Glycerophosphoglycerol + H+ + Octadecenoate (n-C18:1)  (periplasm)